A KEGG organism pathway
Organism: Corynebacterium pelargi (Prokaryotes > Bacteria > Actinomycetota > Corynebacterium)
Genes are placed on KEGG's reference pathway by orthology. The organism may not use every step.

[Reactions]
  Succinate + Quinone => Fumarate + Hydroquinone. Quinone + Succinate <=> Hydroquinone + Fumarate (R02164, EC 1.3.5.1). Catalysed by succinate dehydrogenase flavoprotein subunit: frdA (CPELA_10040); succinate dehydrogenase iron-sulfur subunit: frdB (CPELA_10035); succinate dehydrogenase cytochrome b subunit: CPELA_10045.

[Other genes on the map]
  CPELA_05700: NADH dehydrogenase-like protein [K03885; EC 1.6.5.9]
  aioB (CPELA_03660): Arsenite oxidase subunit AioB precursor [K03890; EC 7.1.1.8]
  qcrB (CPELA_03665): Menaquinol-cytochrome c reductase cytochrome b subunit [K03891; EC 7.1.1.8]
  qcrC (CPELA_03655): Menaquinol-cytochrome c reductase cytochrome c subunit [K03889; EC 7.1.1.8]
  ctaB (CPELA_05305): Protoheme IX farnesyltransferase [K02257; EC 2.5.1.141]
  ctaF (CPELA_03645): Cytochrome c oxidase polypeptide 4 [K27109; EC 7.1.1.9]
  ctaE (CPELA_03650): Cytochrome c oxidase subunit 3 [K02276; EC 7.1.1.9]
  ctaD (CPELA_02455): Cytochrome c oxidase subunit 1 [K02274; EC 7.1.1.9]
  ctaC (CPELA_03640): Cytochrome c oxidase subunit 2 precursor [K02275; EC 7.1.1.9]
  ctaA (CPELA_05315): Heme A synthase [K02259; EC 1.17.99.9]
  atpA (CPELA_06565): ATP synthase subunit alpha [K02111; EC 7.1.2.2, 7.2.2.1]
  atpD (CPELA_06555): ATP synthase subunit beta [K02112; EC 7.1.2.2, 7.2.2.1]
  atpG (CPELA_06560): ATP synthase gamma chain [K02115]
  atpH (CPELA_06570): ATP synthase subunit delta [K02113]
  atpC (CPELA_06550): ATP synthase epsilon chain [K02114]
  atpB (CPELA_06585): ATP synthase subunit a [K02108]
  atpF (CPELA_06575): ATP synthase subunit b [K02109]
  atpE (CPELA_06580): ATP synthase subunit c [K02110]
  ppa (CPELA_01580): Inorganic pyrophosphatase [K01507; EC 3.6.1.1]
  CPELA_01570: Polyphosphate kinase 2 (PPK2) [K22468; EC 2.7.4.34]
  CPELA_07450: Polyphosphate kinase 2 (PPK2) [K22468; EC 2.7.4.34]

The pathway described above: Oxidative phosphorylation - Corynebacterium pelargi
KEGG pathway cpeg00190
Class: Metabolism > Energy metabolism

[Modules complete in this genome]
  Cytochrome bc1 complex respiratory unit (M00151)
  Cytochrome c oxidase, prokaryotes (M00155)
  F-type ATPase, prokaryotes and chloroplasts (M00157)
